Pathway: Protein processing in endoplasmic reticulum - Methanocaldococcus infernus
KEGG pathway mif04141
Organism: Methanocaldococcus infernus (Prokaryotes > Archaea > Methanobacteriota > Methanocaldococcus)
The steps and any description are KEGG's general ones. This genome's genes are matched to them by orthology.
Class: Genetic Information Processing > Folding, sorting and degradation

The endoplasmic reticulum (ER) is a subcellular organelle where proteins are folded with the help of lumenal chaperones. Newly synthesized peptides enter the ER via the sec61 pore and are glycosylated. Correctly folded proteins are packaged into transport vesicles that shuttle them to the Golgi complex. Misfolded proteins are retained within the ER lumen in complex with molecular chaperones. Proteins that are terminally misfolded bind to BiP and are directed toward degradation through the proteasome in a process called ER-associated degradation (ERAD). Accumulation of misfolded proteins in the ER causes ER stress and activates a signaling pathway called the unfolded protein response (UPR). In certain severe situations, however, the protective mechanisms activated by the UPR are not sufficient to restore normal ER function and cells die by apoptosis.

Genes
  Metin_1359: protein translocase SEC61 complex, gamma subunit [K07342]
  Metin_0043: AAA family ATPase, CDC48 subfamily [K13525]
  Metin_0346: heat shock protein Hsp20 [K13993]
  Metin_0679: translation initiation factor 2, alpha subunit [K03237]
